Pathway: Base excision repair - Carica papaya (papaya)
KEGG pathway cpap03410
Organism: Carica papaya (papaya) (Eukaryotes > Plants > Eudicots > Papaya family)
Projected from a reference pathway through KEGG orthologs, so not all of it need apply to this organism.
Class: Genetic Information Processing > Replication and repair

Genes:
OGG1 (110813540): N-glycosylase/DNA lyase OGG1 isoform X1 [K03660; EC 3.2.2.-, 4.2.99.18]
110816850: putative DNA glycosylase At3g47830 isoform X1 [K10773; EC 3.2.2.-, 4.2.99.18]
UNG (110824350): uracil-DNA glycosylase, mitochondrial-like [K03648; EC 3.2.2.27]
110826000: uracil-DNA glycosylase, mitochondrial-like [K03648; EC 3.2.2.27]
110821733: adenine DNA glycosylase [K03575; EC 3.2.2.31]
110811734: DNA-3-methyladenine glycosylase [K03652; EC 3.2.2.21]
110820024: uncharacterized protein LOC110820024 [K10801; EC 3.2.2.-]
110812493: polynucleotide 3'-phosphatase ZDP [K08073; EC 3.1.3.32, 2.7.1.78]
TDP1 (110806742): LOW QUALITY PROTEIN: tyrosyl-DNA phosphodiesterase 1 [K10862; EC 3.1.4.-]
POL{LAMBDA} (110822719): DNA polymerase lambda [K03512; EC 2.7.7.7, 4.2.99.-]
PARP1 (110815003): poly [ADP-ribose] polymerase 1 [K24070; EC 2.4.2.30]
PARP2 (110821398): poly [ADP-ribose] polymerase 2 isoform X1 [K28005; EC 2.4.2.30]
110817266: poly [ADP-ribose] polymerase 3 [K10798; EC 2.4.2.-]
110821541: LOW QUALITY PROTEIN: poly(ADP-ribose) glycohydrolase 1 [K07759; EC 3.2.1.143]
APTX (110809488): transcription factor bHLH140 [K10863; EC 3.6.1.70, 3.6.1.71, 3.6.1.72]
ATXRCC1 (110821150): DNA-repair protein XRCC1 [K10803]
110816122: LOW QUALITY PROTEIN: DNA polymerase delta catalytic subunit [K02327; EC 2.7.7.7]
POLD2 (110811657): DNA polymerase delta small subunit isoform X1 [K02328]
POLD3 (110812531): uncharacterized protein LOC110812531 [K03504]
POLD4 (110816028): uncharacterized protein LOC110816028 [K03505]
110817276: LOW QUALITY PROTEIN: DNA polymerase epsilon catalytic subunit A-like [K02324; EC 2.7.7.7]
DPB2 (110810725): DNA polymerase epsilon subunit B isoform X1 [K02325; EC 2.7.7.7]
NF-YB11 (110817309): DNA polymerase epsilon subunit 3 [K02326; EC 2.7.7.7]
PCNA2 (110810031): proliferating cell nuclear antigen [K04802]
RFC1 (110810672): replication factor C subunit 1 [K10754]
RFC2 (110812802): replication factor C subunit 2 [K10755]
EMB1968 (110813509): replication factor C subunit 2 [K10755]
EMB2775 (110807822): replication factor C subunit 3 [K10756]
110813508: replication factor C subunit 3 [K10756]
110817085: replication factor C subunit 3-like [K10756]
110822243: uncharacterized protein LOC110822243 isoform X1 [K10756]
110815360: flap endonuclease 1 [K04799; EC 3.1.-.-]
MMH-1 (110807569): formamidopyrimidine-DNA glycosylase isoform X1 [K10563; EC 3.2.2.23, 4.2.99.18]
110822216: DNA-3-methyladenine glycosylase 1 [K01247; EC 3.2.2.21]
110825944: probable DNA-3-methyladenine glycosylase 2 [K01247; EC 3.2.2.21]
110808490: uncharacterized protein LOC110808490 isoform X1 [K01246; EC 3.2.2.20]
110813605: uncharacterized protein LOC110813605 [K01246; EC 3.2.2.20]
110814977: LOW QUALITY PROTEIN: uncharacterized protein LOC110814977 [K01246; EC 3.2.2.20]
110815612: uncharacterized protein LOC110815612 [K01246; EC 3.2.2.20]
110821052: uncharacterized protein LOC110821052 [K01246; EC 3.2.2.20]
110824104: uncharacterized protein LOC110824104 isoform X1 [K01246; EC 3.2.2.20]
ARP (110809474): DNA-(apurinic or apyrimidinic site) lyase, chloroplastic isoform X1 [K01142; EC 3.1.11.2]
POLGAMMA2 (110810898): LOW QUALITY PROTEIN: DNA polymerase I A, chloroplastic/mitochondrial [K02335; EC 2.7.7.7]
